A KEGG organism pathway
Organism: Pseudomonas wayambapalatensis (Prokaryotes > Bacteria > other Gammaproteobacteria > Pseudomonas)
Derived from the reference map by orthology, which does not show that the pathway is active here.

Reaction sequence 1:
1. L-Aspartate => 4-Phospho-L-aspartate. ATP + L-Aspartate <=> ADP + 4-Phospho-L-aspartate (R00480, EC 2.7.2.4). Catalysed by aspartate kinase: HU734_008285.
2. 4-Phospho-L-aspartate => L-Aspartate 4-semialdehyde. L-Aspartate 4-semialdehyde + Orthophosphate + NADP+ <=> 4-Phospho-L-aspartate + NADPH + H+ (R02291, EC 1.2.1.11). Catalysed by aspartate-semialdehyde dehydrogenase: asd (HU734_018040).
3. L-Aspartate 4-semialdehyde <=> L-Homoserine. L-Homoserine + NAD+ <=> L-Aspartate 4-semialdehyde + NADH + H+ (R01773, EC 1.1.1.3). Catalysed by homoserine dehydrogenase: HU734_020335. Alternatively: L-Homoserine + NADP+ <=> L-Aspartate 4-semialdehyde + NADPH + H+ (R01775, EC 1.1.1.3). Catalysed by homoserine dehydrogenase: HU734_020335.
4. L-Homoserine => O-Phospho-L-homoserine. ATP + L-Homoserine <=> ADP + O-Phospho-L-homoserine (R01771, EC 2.7.1.39). Catalysed by homoserine kinase type II: HU734_000490.
5. O-Phospho-L-homoserine => L-Threonine. O-Phospho-L-homoserine + H2O <=> L-Threonine + Orthophosphate (R01466, EC 4.2.3.1). Catalysed by threonine synthase: thrC (HU734_020330).

Reaction sequence 2:
1. 3-Phospho-D-glycerate <=> 3-Phosphonooxypyruvate. 3-Phospho-D-glycerate + NAD+ <=> 3-Phosphonooxypyruvate + NADH + H+ (R01513, EC 1.1.1.95). Catalysed by D-3-phosphoglycerate dehydrogenase / 2-oxoglutarate reductase: serA (HU734_001840), HU734_011895.
2. 3-Phosphonooxypyruvate <=> O-Phospho-L-serine. O-Phospho-L-serine + 2-Oxoglutarate <=> 3-Phosphonooxypyruvate + L-Glutamate (R04173, EC 2.6.1.52). Catalysed by phosphoserine aminotransferase: serC (HU734_007650).
3. O-Phospho-L-serine => L-Serine. O-Phospho-L-serine + H2O <=> L-Serine + Orthophosphate (R00582, EC 3.1.3.3). Catalysed by phosphoserine phosphatase: serB (HU734_003445).

Reaction sequence 3:
1. Choline => Betaine aldehyde. Choline + Acceptor <=> Betaine aldehyde + Reduced acceptor (R01025, EC 1.1.99.1). Catalysed by choline dehydrogenase: betA (HU734_002285).
2. Betaine aldehyde => Betaine. Betaine aldehyde + NAD+ + H2O <=> Betaine + NADH + 2 H+ (R02565, EC 1.2.1.8). Catalysed by betaine-aldehyde dehydrogenase: betB (HU734_002290), HU734_021870. Alternatively: Betaine aldehyde + NADP+ + H2O <=> Betaine + NADPH + 2 H+ (R02566, EC 1.2.1.8). Catalysed by betaine-aldehyde dehydrogenase: betB, HU734_021870.

Reaction sequence 4:
1. Glycine + Lipoylprotein <=> [Protein]-S8-aminomethyldihydrolipoyllysine + CO2 (R03425, EC 1.4.4.2). Catalysed by glycine cleavage system P protein (glycine dehydrogenase): gcvP (HU734_001620), gcvP (HU734_020810).
2. [Protein]-S8-aminomethyldihydrolipoyllysine + Tetrahydrofolate <=> Dihydrolipoylprotein + 5,10-Methylenetetrahydrofolate + Ammonia (R04125, EC 2.1.2.10). Catalysed by glycine cleavage system T protein (aminomethyltransferase): gcvT (HU734_000040), gcvT (HU734_020820).
3. Dihydrolipoylprotein => Lipoylprotein. Dihydrolipoylprotein + NAD+ <=> Lipoylprotein + NADH + H+ (R03815, EC 1.8.1.4). Catalysed by dihydrolipoyl dehydrogenase: lpdA (HU734_001025), lpdA (HU734_008335), lpdA (HU734_009345).
4. From the substrate of step 2: Glycine + Tetrahydrofolate => Ammonia + 5,10-Methylenetetrahydrofolate. Glycine + Tetrahydrofolate + NAD+ <=> 5,10-Methylenetetrahydrofolate + Ammonia + CO2 + NADH + H+ (R01221, EC 1.4.1.27). Catalysed by glycine cleavage system P protein (glycine dehydrogenase): gcvP; dihydrolipoyl dehydrogenase: lpdA; glycine cleavage system T protein (aminomethyltransferase): gcvT; glycine cleavage system H protein: gcvH (HU734_000035), gcvH (HU734_020805).

Further reactions:
- L-Aspartate 4-semialdehyde => L-2,4-Diaminobutanoate. L-Glutamate + L-Aspartate 4-semialdehyde <=> 2-Oxoglutarate + L-2,4-Diaminobutanoate (R06977, EC 2.6.1.76). Catalysed by diaminobutyrate-2-oxoglutarate transaminase: HU734_017170.
- Glycine <=> L-Serine. 5,10-Methylenetetrahydrofolate + Glycine + H2O <=> Tetrahydrofolate + L-Serine (R00945, EC 2.1.2.1). Catalysed by glycine hydroxymethyltransferase: HU734_004705.
- L-Serine => Pyruvate. L-Serine <=> Pyruvate + Ammonia (R00220, EC 4.3.1.17, 4.3.1.19). Catalysed by L-serine dehydratase: HU734_013025, HU734_020815; threonine dehydratase: ilvA (HU734_001870), HU734_003210, ilvA (HU734_015575), HU734_018750; L-serine/L-threonine ammonia-lyase: HU734_012290.
- L-Cystathionine <=> L-Cysteine. L-Cystathionine + H2O <=> L-Cysteine + Ammonia + 2-Oxobutanoate (R01001, EC 4.4.1.1). Catalysed by cystathionine gamma-lyase: HU734_018960.
- Aminoacetone => Methylglyoxal. Aminoacetone + H2O + Oxygen <=> Methylglyoxal + Ammonia + Hydrogen peroxide (R02529, EC 1.4.3.4). Catalysed by monoamine oxidase: HU734_003025.
- L-Threonine => 2-Oxobutanoate. L-Threonine <=> 2-Oxobutanoate + Ammonia (R00996, EC 4.3.1.19). Catalysed by threonine dehydratase: ilvA, HU734_003210, HU734_018750; L-serine/L-threonine ammonia-lyase: HU734_012290.
- D-Serine <=> Pyruvate. D-Serine <=> Pyruvate + Ammonia (R00221, EC 4.3.1.18). Catalysed by D-serine dehydratase: HU734_023440.
- L-Serine => Phosphatidylserine. CDP-diacylglycerol + L-Serine <=> CMP + Phosphatidylserine (R01800, EC 2.7.8.8). Catalysed by CDP-diacylglycerol---serine O-phosphatidyltransferase: pssA (HU734_022225).
- L-Serine => L-Tryptophan. L-Serine + Indoleglycerol phosphate <=> L-Tryptophan + D-Glyceraldehyde 3-phosphate + H2O (R02722, EC 4.2.1.20). Catalysed by tryptophan synthase alpha chain: trpA (HU734_000710); tryptophan synthase beta chain: trpB (HU734_000705).
- D-Glycerate <=> Hydroxypyruvate. D-Glycerate + NAD+ <=> Hydroxypyruvate + NADH + H+ (R01388, EC 1.1.1.29, 1.1.1.81). Catalysed by glycerate dehydrogenase: HU734_021625; glyoxylate/hydroxypyruvate/2-ketogluconate reductase: HU734_005355.
- D-Glycerate <=> Hydroxypyruvate. D-Glycerate + NADP+ <=> Hydroxypyruvate + NADPH + H+ (R01392, EC 1.1.1.79, 1.1.1.81). Catalysed by glyoxylate/hydroxypyruvate/2-ketogluconate reductase: HU734_005355.
- D-Glycerate => 2-Phospho-D-glycerate. D-Glycerate + ATP <=> 2-Phospho-D-glycerate + ADP (R08572, EC 2.7.1.165). Catalysed by glycerate 2-kinase: HU734_015330; glycerate 2-kinase: HU734_017690.
- 2-Phospho-D-glycerate <=> 3-Phospho-D-glycerate (R01518, EC 5.4.2.12). Catalysed by 2,3-bisphosphoglycerate-independent phosphoglycerate mutase: gpmI (HU734_002335).

This pathway is Glycine, serine and threonine metabolism - Pseudomonas wayambapalatensis.
KEGG pathway pwy00260
Class: Metabolism > Amino acid metabolism

Serine is derived from 3-phospho-D-glycerate, an intermediate of glycolysis, and glycine is derived from serine. Threonine is an essential amino acid, which animals cannot synthesize. In bacteria and plants, threonine is derived from aspartate.

Modules complete in this genome:
- Serine biosynthesis, glycerate-3P => serine (M00020)
- Threonine biosynthesis, aspartate => homoserine => threonine (M00018)
- Betaine biosynthesis, choline => betaine (M00555)
- Glycine cleavage system (M00621)
